Protein modification > phosphorylation > protein dual-specifity phosphatase families
Cenchrus purpureus, MapMan bin assignment (PLAZA 5.0)

Identifier: 18.4.27
Parent bin: Protein modification > phosphorylation
Child terms with annotated genes: Protein modification > phosphorylation > protein dual-specifity phosphatase families > MAP-kinase phosphatase (18)

Protein modification > phosphorylation > protein dual-specifity phosphatase families > MAP-kinase phosphatase (18):
- GWHGAORA043024
- GWHGAORA043917
- GWHGAORA040203
- GWHGAORA032847
- GWHGAORA046690
- GWHGAORA005599
- GWHGAORA004625
- GWHGAORA060504
- GWHGAORA039612
- GWHGAORA042995
- GWHGAORA016383
- GWHGAORA042169
- GWHGAORA010891
- GWHGAORA025073
- GWHGAORA032453
- GWHGAORA010672
- GWHGAORA065401
- GWHGAORA042417
